Protein homeostasis > ubiquitin-proteasome system > ubiquitin-fold protein conjugation > Cullin-based ubiquitylation complexes
Triticum turgidum, MapMan bin assignment (PLAZA 5.0)

Identifier: 19.2.2.8
Parent bin: Protein homeostasis > ubiquitin-proteasome system > ubiquitin-fold protein conjugation
Child terms with annotated genes: Protein homeostasis > ubiquitin-proteasome system > ubiquitin-fold protein conjugation > Cullin-based ubiquitylation complexes > SKP1-CUL1-FBX (SCF) E3 ubiquitin ligase complexes (141); Protein homeostasis > ubiquitin-proteasome system > ubiquitin-fold protein conjugation > Cullin-based ubiquitylation complexes > CUL3-BTB E3 ubiquitin ligase complexes (68); Protein homeostasis > ubiquitin-proteasome system > ubiquitin-fold protein conjugation > Cullin-based ubiquitylation complexes > CUL4-DDB1 E3 ubiquitin ligase complexes (27)

Protein homeostasis > ubiquitin-proteasome system > ubiquitin-fold protein conjugation > Cullin-based ubiquitylation complexes > SKP1-CUL1-FBX (SCF) E3 ubiquitin ligase complexes (141):
TRITD1Av1G016920 TRITD1Av1G035420 TRITD1Av1G035440 TRITD1Av1G050350 TRITD1Av1G065070 TRITD1Av1G167350 TRITD1Av1G184930 TRITD1Av1G186490 TRITD1Av1G192710 TRITD1Av1G200090 TRITD1Bv1G019950 TRITD1Bv1G047400 TRITD1Bv1G047460 TRITD1Bv1G059360 TRITD1Bv1G086110 TRITD1Bv1G086170 TRITD1Bv1G153090 TRITD1Bv1G173230 TRITD1Bv1G183000 TRITD1Bv1G190680 TRITD2Av1G008660 TRITD2Av1G036410 TRITD2Av1G061750 TRITD2Av1G076530 TRITD2Av1G184800
TRITD2Av1G193280 TRITD2Av1G200320 TRITD2Av1G273370 TRITD2Av1G278450 TRITD2Av1G282190 TRITD2Av1G292380 TRITD2Bv1G011820 TRITD2Bv1G046740 TRITD2Bv1G072540 TRITD2Bv1G085180 TRITD2Bv1G151310 TRITD2Bv1G163670 TRITD2Bv1G243210 TRITD2Bv1G248820 TRITD2Bv1G256030 TRITD3Av1G021970 TRITD3Av1G033640 TRITD3Av1G099040 TRITD3Av1G159640 TRITD3Av1G195400 TRITD3Av1G195550 TRITD3Av1G205120 TRITD3Av1G206080 TRITD3Av1G220560 TRITD3Av1G235810
TRITD3Av1G270270 TRITD3Av1G287410 TRITD3Bv1G000080 TRITD3Bv1G006650 TRITD3Bv1G011590 TRITD3Bv1G025670 TRITD3Bv1G042420 TRITD3Bv1G097290 TRITD3Bv1G139230 TRITD3Bv1G177040 TRITD3Bv1G183010 TRITD3Bv1G183140 TRITD3Bv1G185850 TRITD3Bv1G186760 TRITD3Bv1G188120 TRITD3Bv1G209510 TRITD3Bv1G210440 TRITD3Bv1G225060 TRITD3Bv1G265200 TRITD3Bv1G265210 TRITD3Bv1G271630 TRITD3Bv1G283180 TRITD3Bv1G283250 TRITD4Av1G026690 TRITD4Av1G064540
TRITD4Av1G175040 TRITD4Av1G225260 TRITD4Av1G237900 TRITD4Av1G258290 TRITD4Bv1G028720 TRITD4Bv1G110990 TRITD4Bv1G143100 TRITD4Bv1G187190 TRITD4Bv1G199240 TRITD5Av1G020360 TRITD5Av1G027270 TRITD5Av1G050350 TRITD5Av1G051650 TRITD5Av1G113500 TRITD5Av1G120110 TRITD5Av1G125390 TRITD5Av1G126900 TRITD5Av1G147830 TRITD5Av1G166600 TRITD5Av1G200110 TRITD5Av1G209720 TRITD5Av1G227970 TRITD5Av1G240870 TRITD5Av1G249600 TRITD5Bv1G021170
TRITD5Bv1G023970 TRITD5Bv1G046450 TRITD5Bv1G047660 TRITD5Bv1G094040 TRITD5Bv1G099410 TRITD5Bv1G103740 TRITD5Bv1G106360 TRITD5Bv1G175740 TRITD5Bv1G175820 TRITD5Bv1G190780 TRITD5Bv1G195090 TRITD6Av1G002820 TRITD6Av1G007220 TRITD6Av1G017310 TRITD6Av1G017330 TRITD6Av1G172730 TRITD6Av1G193560 TRITD6Bv1G004310 TRITD6Bv1G010780 TRITD6Bv1G011000 TRITD6Bv1G024630 TRITD6Bv1G024650 TRITD6Bv1G185720 TRITD7Av1G003300 TRITD7Av1G037810
TRITD7Av1G037820 TRITD7Av1G057030 TRITD7Av1G064610 TRITD7Av1G088720 TRITD7Av1G136990 TRITD7Av1G260770 TRITD7Av1G280710 TRITD7Bv1G010120 TRITD7Bv1G010180 TRITD7Bv1G033750 TRITD7Bv1G041190 TRITD7Bv1G062890 TRITD7Bv1G102820 TRITD7Bv1G169360 TRITD7Bv1G202770 TRITD7Bv1G234420

Protein homeostasis > ubiquitin-proteasome system > ubiquitin-fold protein conjugation > Cullin-based ubiquitylation complexes > CUL3-BTB E3 ubiquitin ligase complexes (68):
TRITD5Av1G193980, TRITD4Av1G017420, TRITD5Bv1G213120, TRITD4Bv1G152590, TRITD7Bv1G136240, TRITD5Bv1G186780, TRITD5Bv1G237620, TRITD6Av1G188910, TRITD5Av1G193880, TRITD2Bv1G254430, TRITD5Bv1G132810, TRITD2Bv1G170350, TRITD3Av1G038710, TRITD6Bv1G179030, TRITD5Av1G035930, TRITD7Av1G046410, TRITD3Bv1G227740, TRITD5Av1G193860, TRITD2Av1G245680, TRITD2Av1G286130, TRITD4Bv1G048470, TRITD3Av1G233420, TRITD6Bv1G013720, TRITD4Bv1G026640, TRITD7Av1G184680,
TRITD3Bv1G276220, TRITD5Bv1G186910, TRITD4Av1G223560, TRITD5Bv1G186770, TRITD5Bv1G237520, TRITD5Av1G193930, TRITD3Bv1G047510, TRITD3Bv1G227700, TRITD2Bv1G170370, TRITD4Av1G223540, TRITD3Bv1G022840, TRITD2Av1G206590, TRITD5Av1G142900, TRITD5Bv1G187050, TRITD5Av1G194280, TRITD2Av1G278160, TRITD4Av1G177050, TRITD3Av1G238100, TRITD2Av1G115340, TRITD2Bv1G242280, TRITD7Bv1G130220, TRITD5Bv1G186870, TRITD4Av1G223490, TRITD3Av1G019650, TRITD5Bv1G237550,
TRITD7Bv1G136230, TRITD3Av1G280550, TRITD7Av1G086890, TRITD4Bv1G153160, TRITD5Bv1G033490, TRITD3Av1G038700, TRITD5Av1G216180, TRITD4Av1G017900, TRITD7Bv1G020070, TRITD7Bv1G061240, TRITD3Av1G238070, TRITD2Av1G206730, TRITD4Av1G151870, TRITD6Av1G008610, TRITD7Av1G184670, TRITD3Bv1G221960, TRITD4Av1G223570, TRITD5Bv1G145120

Protein homeostasis > ubiquitin-proteasome system > ubiquitin-fold protein conjugation > Cullin-based ubiquitylation complexes > CUL4-DDB1 E3 ubiquitin ligase complexes (27):
TRITD1Av1G089920, TRITD1Av1G133290, TRITD1Av1G207260, TRITD1Bv1G093370, TRITD1Bv1G127670, TRITD1Bv1G216840, TRITD1Bv1G225940, TRITD2Av1G064460, TRITD2Bv1G078410, TRITD3Av1G105180, TRITD3Av1G134310, TRITD3Av1G185990, TRITD3Bv1G114810, TRITD3Bv1G122930, TRITD3Bv1G168720, TRITD4Av1G001220, TRITD4Av1G050060, TRITD4Av1G062890, TRITD4Bv1G125030, TRITD4Bv1G175340, TRITD5Av1G215250, TRITD5Bv1G211850, TRITD6Av1G196880, TRITD6Bv1G190610, TRITD7Av1G274160,
TRITD7Av1G274180, TRITD7Bv1G226540
